Fatty acid biosynthesis - Candidatus Haliotispira prima
KEGG pathway hpri00061
Organism: Candidatus Haliotispira prima (Prokaryotes > Bacteria > Spirochaetota > Haliotispira)
Derived from the reference map by orthology, which does not show that the pathway is active here.
Only part of this genome's gene assignments is listed here.
Class: Metabolism > Lipid metabolism

[Reactions]
(3R)-3-Hydroxybutanoyl-[acyl-carrier protein] <=> But-2-enoyl-[acyl-carrier protein]. (3R)-3-Hydroxybutanoyl-[acyl-carrier protein] <=> But-2-enoyl-[acyl-carrier protein] + H2O (R04428, EC 4.2.1.59). Catalysed by 3-hydroxyacyl-[acyl-carrier-protein] dehydratase: fabZ (P0082_01435).
(3R)-3-Hydroxyhexanoyl-[acyl-carrier protein] <=> trans-Hex-2-enoyl-[acp]. (3R)-3-Hydroxyhexanoyl-[acyl-carrier protein] <=> trans-Hex-2-enoyl-[acp] + H2O (R04954, EC 4.2.1.59). Catalysed by 3-hydroxyacyl-[acyl-carrier-protein] dehydratase: fabZ.
(3R)-3-Hydroxyoctanoyl-[acyl-carrier protein] <=> trans-Oct-2-enoyl-[acp]. (3R)-3-Hydroxyoctanoyl-[acyl-carrier protein] <=> trans-Oct-2-enoyl-[acp] + H2O (R04537, EC 4.2.1.59). Catalysed by 3-hydroxyacyl-[acyl-carrier-protein] dehydratase: fabZ.
(3R)-3-Hydroxydecanoyl-[acyl-carrier protein] <=> trans-Dec-2-enoyl-[acp]. (3R)-3-Hydroxydecanoyl-[acyl-carrier protein] <=> trans-Dec-2-enoyl-[acp] + H2O (R04535, EC 4.2.1.59). Catalysed by 3-hydroxyacyl-[acyl-carrier-protein] dehydratase: fabZ.
(3R)-3-Hydroxydodecanoyl-[acyl-carrier protein] <=> trans-Dodec-2-enoyl-[acp]. (3R)-3-Hydroxydodecanoyl-[acyl-carrier protein] <=> trans-Dodec-2-enoyl-[acp] + H2O (R04965, EC 4.2.1.59). Catalysed by 3-hydroxyacyl-[acyl-carrier-protein] dehydratase: fabZ.
(3R)-3-Hydroxytetradecanoyl-[acyl-carrier protein] <=> trans-Tetradec-2-enoyl-[acp]. (3R)-3-Hydroxytetradecanoyl-[acyl-carrier protein] <=> trans-Tetradec-2-enoyl-[acp] + H2O (R04568, EC 4.2.1.59). Catalysed by 3-hydroxyacyl-[acyl-carrier-protein] dehydratase: fabZ.
(3R)-3-Hydroxypalmitoyl-[acyl-carrier protein] <=> trans-Hexadec-2-enoyl-[acp]. (3R)-3-Hydroxypalmitoyl-[acyl-carrier protein] <=> trans-Hexadec-2-enoyl-[acp] + H2O (R04544, EC 4.2.1.59). Catalysed by 3-hydroxyacyl-[acyl-carrier-protein] dehydratase: fabZ.
Acetyl-CoA <=> Malonyl-CoA. ATP + Acetyl-CoA + HCO3- <=> ADP + Orthophosphate + Malonyl-CoA (R00742, EC 6.4.1.2). Catalysed by acetyl-CoA carboxylase carboxyl transferase subunit alpha: P0082_02015; acetyl-CoA carboxylase carboxyl transferase subunit beta: accD (P0082_00245); acetyl-CoA carboxylase biotin carboxyl carrier protein: accB (P0082_00235).
(3R)-3-Hydroxyacyl-[acyl-carrier protein] <=> trans-2,3-Dehydroacyl-[acyl-carrier protein]. (3R)-3-Hydroxyacyl-[acyl-carrier protein] <=> trans-2,3-Dehydroacyl-[acyl-carrier protein] + H2O (R10208, EC 4.2.1.59). Catalysed by 3-hydroxyacyl-[acyl-carrier-protein] dehydratase: fabZ.
(3R)-3-Hydroxyoctadecanoyl-[acyl-carrier protein] <=> (2E)-Octadecenoyl-[acp]. (3R)-3-Hydroxyoctadecanoyl-[acyl-carrier protein] <=> (2E)-Octadecenoyl-[acp] + H2O (R07764, EC 2.3.1.-, 4.2.1.-). Catalysed by 3-hydroxyacyl-[acyl-carrier-protein] dehydratase: fabZ.

[Modules complete in this genome]
Fatty acid biosynthesis, elongation (M00083)
